Cytoskeleton organisation > microtubular network > microtubule Tubulin heterodimer formation > gamma-Tubulin Ring Complex (gamma-TuRC) > component GCP5
Anthoceros agrestis, MapMan bin assignment (PLAZA 5.0)

Identifier: 20.1.2.1.5
Parent bin: Cytoskeleton organisation > microtubular network > microtubule Tubulin heterodimer formation > gamma-Tubulin Ring Complex (gamma-TuRC)

Genes assigned to this bin (1):
- AagrBONN_evm.TU.Sc2ySwM_344.3827
